# Renin secretion - Marmota marmota marmota (Alpine marmot)
KEGG pathway mmma04924
Organism: Marmota marmota marmota (Alpine marmot) (Eukaryotes > Animals > Mammals > Rodents)
Derived from the reference map by orthology, which does not show that the pathway is active here.
Class: Organismal Systems > Endocrine system

[Interactions and regulation (reference wiring, genes placed by orthology)]
* Key: -> activation, -| inhibition, => induced expression, =| repressed expression, --- binding, -+- dissociation, ..> indirect effect, -/- lost interaction, ... state change.
* L-Adrenaline -> Adrb1/Adrb2/Adrb3
* Adrb1/Adrb2/Adrb3 -> Gnas/107137583 [GNAS]
* Gnas/107137583 [GNAS] -> Adcy5/Adcy6
* Adcy5/Adcy6 -> 3',5'-Cyclic AMP
* 3',5'-Cyclic AMP -> Prkaca/Prkacb/107135580 [PKA]
* Prkaca/Prkacb/107135580 [PKA] -> Creb1; Kcnma1
* Creb1 => Ren
* L-Noradrenaline -> Adrb1/Adrb2/Adrb3
* Prostaglandin E2 -> Ptger2/Ptger4
* Ptger2/Ptger4 -> Gnas/107137583 [GNAS]
* Adenosine -> Adora1
* Adora1 -> Gnai2/Gnai1/Gnai3
* Gnai2/Gnai1/Gnai3 -| Adcy5/Adcy6
* Adcyap1 -> Adcyap1r1
* Adcyap1r1 -> Gnas/107137583 [GNAS]
* Aqp1 -> Ptger2/Ptger4 (indirect effect)
* Calcium cation -| Adcy5/Adcy6
* Edn1/Edn3 -> Ednra
* Ednra -> 107148216 [GNAQ]
* Ednra -| Kcnj2
* 107148216 [GNAQ] -> Plcb3 group (Plcb3, Plcb2, Plcb1, 107145524 [PLCB])
* Plcb3 group -> D-myo-Inositol 1,4,5-trisphosphate
* D-myo-Inositol 1,4,5-trisphosphate -> Itpr1/Itpr2/Itpr3
* Agtr1 -> Angiotensin II
* Agtr1 -> 107148216 [GNAQ]
* Calcium cation -> Pde1a/Pde1c/Pde1b; Calm2 group (Calm2, Calml4, Calm1, Calm3, Calml6, 107150315 [CALM], 107150317 [CALM], 107153315 [CALM])
* Calm2 group -> Ppp3ca group (Ppp3ca, Ppp3cc, Ppp3cb, Ppp3r1, Ppp3r2)
* Nitric oxide -> Gucy1a1 group (Gucy1a1, Gucy1a2, Gucy1b1, 107140796 [GUCY1B])
* Gucy1a1 group -> 3',5'-Cyclic GMP
* 3',5'-Cyclic GMP -| Pde3a/Pde3b
* Nppa -> Npr1
* Npr1 -> 3',5'-Cyclic GMP

[Genes]
* 107158322: angiotensin-converting enzyme isoform X1 [K01283; EC 3.4.15.1]
* 107158323: LOW QUALITY PROTEIN: angiotensin-converting enzyme-like protein Ace3 [K01283; EC 3.4.15.1]
* Ctsb (107153856): cathepsin B isoform X1 [K01363; EC 3.4.22.1]
* Ren (107140707): renin isoform X1 [K01380; EC 3.4.23.15]
* Calm2 (107137302): calmodulin-2 isoform X1 [K02183]
* Calml4 (107137985): LOW QUALITY PROTEIN: calmodulin-like protein 4 [K02183]
* Calm1 (107149860): calmodulin-1 [K02183]
* 107150315: calmodulin-like [K02183]
* 107150317: calmodulin-like protein 3 [K02183]
* Calm3 (107151326): calmodulin-3 [K02183]
* 107153315: calmodulin-like [K02183]
* Calml6 (107155450): calmodulin-like protein 6 [K02183]
* Adrb1 (107149908): adrenergic receptor beta-1 [K04141]
* Adrb2 (107142485): adrenergic receptor beta-2 [K04142]
* Adrb3 (107155352): adrenergic receptor beta-3 [K04143]
* Agtr1 (107143327): type-1 angiotensin II receptor [K04166]
* Ednra (107141249): endothelin-1 receptor [K04197]
* Ptger2 (107138275): prostaglandin E2 receptor EP2 subtype isoform X1 [K04259]
* Ptger4 (107146403): prostaglandin E2 receptor EP4 subtype [K04261]
* Adora1 (107140690): adenosine receptor A1 [K04265]
* 107135580: cAMP-dependent protein kinase catalytic subunit beta [K04345; EC 2.7.11.11]
* Prkaca (107144974): cAMP-dependent protein kinase catalytic subunit alpha [K04345; EC 2.7.11.11]
* Prkacb (107158295): cAMP-dependent protein kinase catalytic subunit beta isoform X1 [K04345; EC 2.7.11.11]
* Ppp3ca (107141348): protein phosphatase 3 catalytic subunit alpha isoform X1 [K04348; EC 3.1.3.16]
* Ppp3cc (107153931): serine/threonine-protein phosphatase 2B catalytic subunit gamma isoform isoform X1 [K04348; EC 3.1.3.16]
* Ppp3cb (107154781): serine/threonine-protein phosphatase 2B catalytic subunit beta isoform isoform X1 [K04348; EC 3.1.3.16]
* Adcyap1r1 (107146154): pituitary adenylate cyclase-activating polypeptide type I receptor isoform X7 [K04587]
* Gnai2 (107143459): guanine nucleotide-binding protein G(i) subunit alpha-2 isoform X1 [K04630]
* Gnai1 (107144582): LOW QUALITY PROTEIN: guanine nucleotide-binding protein G(i) subunit alpha-1 [K04630]
* Gnai3 (107158616): guanine nucleotide-binding protein G(i) subunit alpha-3 [K04630]
* Gnas (107137572): neuroendocrine secretory protein 55 [K04632]
* 107137583: guanine nucleotide-binding protein G(s) subunit alpha [K04632]
* 107148216: guanine nucleotide-binding protein G(q) subunit alpha [K04634]
* Cacna1c (107154890): voltage-dependent L-type calcium channel subunit alpha-1C isoform X1 [K04850]
* Cacna1d (107149619): voltage-dependent L-type calcium channel subunit alpha-1D isoform X1 [K04851]
* Cacna1f (107159825): voltage-dependent L-type calcium channel subunit alpha-1F isoform X1 [K04853]
* Cacna1s (107140653): voltage-dependent L-type calcium channel subunit alpha-1S [K04857]
* Kcnma1 (107158118): calcium-activated potassium channel subunit alpha-1 isoform X1 [K04936]
* Itpr1 (107150041): inositol 1,4,5-trisphosphate receptor type 1 isoform X11 [K04958]
* Itpr2 (107152732): inositol 1,4,5-trisphosphate receptor type 2 isoform X2 [K04959]
* Itpr3 (107143606): inositol 1,4,5-trisphosphate receptor type 3 isoform X1 [K04960]
* Kcnj2 (107157200): inward rectifier potassium channel 2 [K04996]
* Clca1 (107158251): calcium-activated chloride channel regulator 1 [K05027]
* Clca2 (107158272): calcium-activated chloride channel regulator 2 [K05028]
* 107158240: calcium-activated chloride channel regulator 1-like [K05030]
* 107158247: calcium-activated chloride channel regulator 4 [K05030]
* 107158269: calcium-activated chloride channel regulator 4-like isoform X1 [K05030]
* 107158270: calcium-activated chloride channel regulator 4-like [K05030]
* Edn3 (107138396): endothelin-3 [K05227]
* Adcyap1 (107139608): pituitary adenylate cyclase-activating polypeptide isoform X1 [K05262]
* Plcb3 (107135966): 1-phosphatidylinositol 4,5-bisphosphate phosphodiesterase beta-3 isoform X1 [K05858; EC 3.1.4.11]
* Plcb2 (107138232): 1-phosphatidylinositol 4,5-bisphosphate phosphodiesterase beta-2 isoform X1 [K05858; EC 3.1.4.11]
* Plcb1 (107145453): 1-phosphatidylinositol 4,5-bisphosphate phosphodiesterase beta-1 [K05858; EC 3.1.4.11]
* 107145524: 1-phosphatidylinositol 4,5-bisphosphate phosphodiesterase beta-4 isoform X3 [K05858; EC 3.1.4.11]
* Creb1 (107138645): cyclic AMP-responsive element-binding protein 1 isoform X2 [K05870]
* Ppp3r1 (107137223): calcineurin subunit B type 1 [K06268]
* Ppp3r2 (107147622): calcineurin subunit B type 2 [K06268]
* Adcy5 (107143106): adenylate cyclase type 5 [K08045; EC 4.6.1.1]
* Adcy6 (107148587): adenylate cyclase type 6 isoform X2 [K08046; EC 4.6.1.1]
* Agt (107157900): angiotensinogen [K09821]
* Aqp1 (107146152): aquaporin-1 [K09864]
* Gucy1a1 (107141283): guanylate cyclase soluble subunit alpha-1 isoform X1 [K12318; EC 4.6.1.2]
* Gucy1a2 (107145705): guanylate cyclase soluble subunit alpha-2 [K12318; EC 4.6.1.2]
* 107140796: guanylate cyclase soluble subunit beta-2-like [K12319; EC 4.6.1.2]
* Gucy1b1 (107141284): guanylate cyclase soluble subunit beta-1 isoform X1 [K12319; EC 4.6.1.2]
* Npr1 (107156770): atrial natriuretic peptide receptor 1 isoform X1 [K12323; EC 4.6.1.2]
* Nppa (107155409): natriuretic peptide A [K12334]
* Pde3b (107158110): cGMP-inhibited 3',5'-cyclic phosphodiesterase B [K13296; EC 3.1.4.17]
* Pde1a (107138523): dual specificity calcium/calmodulin-dependent 3',5'-cyclic nucleotide phosphodiesterase 1A isoform X2 [K13755; EC 3.1.4.17]
* Pde1c (107146155): dual specificity Calcium/calmodulin-dependent 3',5'-cyclic nucleotide phosphodiesterase 1C isoform X7 [K13755; EC 3.1.4.17]
* Pde1b (107148831): dual specificity calcium/calmodulin-dependent 3',5'-cyclic nucleotide phosphodiesterase 1B isoform X1 [K13755; EC 3.1.4.17]
* Orai1 (107156415): calcium release-activated calcium channel protein 1 [K16056]
* Edn1 (107149254): endothelin-1 [K16366]
* Pde3a (107152764): cGMP-inhibited 3',5'-cyclic phosphodiesterase A isoform X1 [K19021; EC 3.1.4.17]
* Prkg2 (107153695): cGMP-dependent protein kinase 2 isoform X1 [K19477; EC 2.7.11.12]
